N-acetylneuraminate degradation in Anaerobium acetethylicum

Class: Amino-sugar metabolism. Proteins placed by automatic annotation (unreviewed entries).

Sub-pathway: D-fructose 6-phosphate from N-acetylneuraminate
Step 3 of 5: N-acylglucosamine-6-phosphate 2-epimerase (EC 5.1.3.9). Genes: nanE (SAMN05421730_100243, A0A1D3TQ21)
  an N-acyl-D-glucosamine 6-phosphate = an N-acyl-D-mannosamine 6-phosphate [RHEA:23932]
Step 5 of 5: glucosamine-6-phosphate deaminase (EC 3.5.99.6). Genes: nagB (SAMN05421730_1001340, A0A1D3TP68)
  alpha-D-glucosamine 6-phosphate + H2O = beta-D-fructose 6-phosphate + NH4(+) [RHEA:12172]
